Organism: Nonlabens ponticola. Proteins placed by automatic annotation (unreviewed entries).

Member: 3-deoxy-8-phosphooctulonate synthase (EC 2.5.1.55). Genes: EJ995_12135 (A0A3S9N063)
  D-arabinose 5-phosphate + phosphoenolpyruvate + H2O = 3-deoxy-alpha-D-manno-2-octulosonate-8-phosphate + phosphate [RHEA:14053]

Pathway: lipopolysaccharide biosynthesis (bacterial outer membrane biogenesis) in Nonlabens ponticola.
